L-arabinan degradation in Glycomyces buryatensis

Class: Glycan metabolism. Proteins placed by automatic annotation (unreviewed entries).

Other members. Genes: FAB82_11665 (A0A4S8QJA5)
